GDP-L-fucose biosynthesis via de novo pathway in Pseudolysinimonas yzui

Class: Nucleotide-sugar biosynthesis. Proteins placed by automatic annotation (unreviewed entries).

Sub-pathway: GDP-L-fucose from GDP-alpha-D-mannose
Step 2 of 2: GDP-L-fucose synthase (EC 1.1.1.271). Genes: epiA (GCM10011600_15560, A0A8J3GQJ1)
  GDP-beta-L-fucose + NADP(+) = GDP-4-dehydro-alpha-D-rhamnose + NADPH + H(+) [RHEA:18885]
